Organism: Pirellula staleyi DSM 6068. Proteins placed by automatic annotation (unreviewed entries).

Sub-pathway: AMP from IMP
Step 1 of 2: adenylosuccinate synthase (EC 6.3.4.4). Genes: purA (Psta_0099, D2R0C7)
  IMP + L-aspartate + GTP = N(6)-(1,2-dicarboxyethyl)-AMP + GDP + phosphate + 2 H(+) [RHEA:15753]
Step 2 of 2: adenylosuccinate lyase (EC 4.3.2.2). Genes: Psta_4031 (D2R2V1)
  N(6)-(1,2-dicarboxyethyl)-AMP = fumarate + AMP [RHEA:16853]
  (2S)-2-[5-amino-1-(5-phospho-beta-D-ribosyl)imidazole-4-carboxamido]succinate = 5-amino-1-(5-phospho-beta-D-ribosyl)imidazole-4-carboxamide + fumarate [RHEA:23920]

Pathway: AMP biosynthesis via de novo pathway (purine metabolism) in Pirellula staleyi DSM 6068.
